# Taste transduction - Odocoileus virginianus (white-tailed deer)
KEGG pathway ovr04742
Organism: Odocoileus virginianus (white-tailed deer) (Eukaryotes > Animals > Mammals > Artiodactyla)
Projected from a reference pathway through KEGG orthologs, so not all of it need apply to this organism.
Class: Organismal Systems > Sensory system

[Interactions and regulation (reference wiring, genes placed by orthology)]
Saccharin sodium anhydrous/Acesulfame potassium (NF)/Cyclamate activates the complex of TAS1R3 + TAS1R2.
The complex of TAS1R3 + TAS1R2 activates GNAT3/GNG13.
GNAT3/GNG13 activates PLCB2 group (PLCB2, PLCB1, PLCB3, PLCB4) and PDE1A/PDE1C/PDE1B.
PLCB2 group activates D-myo-Inositol 1,4,5-trisphosphate.
D-myo-Inositol 1,4,5-trisphosphate activates ITPR3.
Sucrose/D-Fructose/D-Glucose activates the complex of TAS1R3 + TAS1R2.
D-Phenylalanine/D-Alanine/D-Serine activates the complex of TAS1R3 + TAS1R2.
ADCY4/ADCY6/ADCY8 activates 3',5'-Cyclic AMP.
3',5'-Cyclic AMP activates PRKACB/PRKACA.
TAS1R2 binds TAS1R3.
Calcium cation activates TRPM5.
GMP activates GRM1/GRM4 and TAS1R3.
TAS1R3 activates GNAT3/GNG13.
IMP activates GRM1/GRM4 and TAS1R3.
L-Glutamate activates GRM1/GRM4 and TAS1R3.
Acetylcholine activates CHRM3.
ATP activates P2RX2, P2RX3, P2RY1 and P2RY4.
4-Aminobutanoate activates GABBR1 and GABRA2 group (GABRA2, GABRA1, GABRA6, GABRA3, GABRA4, GABRA5).
Serotonin activates HTR1D group (HTR1D, HTR1E, HTR1A, HTR1B, HTR1F).
Serotonin activates HTR3B/110128915 [HTR3] by binding.

[Genes]
ENTPD2 (110134138): adenosinetriphosphatase [K01509; EC 3.6.1.-]
CHRM3 (110140871): muscarinic acetylcholine receptor M3 [K04131]
HTR1D (110125497): 5-hydroxytryptamine receptor 1 [K04153]
HTR1E (110128376): 5-hydroxytryptamine receptor 1 [K04153]
HTR1A (110130096): 5-hydroxytryptamine receptor 1 [K04153]
HTR1B (110130826): 5-hydroxytryptamine receptor 1 [K04153]
HTR1F (110135487): 5-hydroxytryptamine receptor 1 [K04153]
P2RY1 (110125657): P2Y purinoceptor 1 [K04270]
P2RY4 (110130747): P2Y purinoceptor 4 [K04271]
CACNA1A (110133314): voltage-dependent calcium channel P/Q type alpha-1A [K04344]
PRKACB (110135917): protein kinase A [K04345; EC 2.7.11.11]
PRKACA (110152813): protein kinase A [K04345; EC 2.7.11.11]
GNG13 (110132892): guanine nucleotide-binding protein G(I)/G(S)/G(O) subunit gamma-13 [K04547]
GRM1 (110140164): metabotropic glutamate receptor 1 [K04603]
GRM4 (110140257): metabotropic glutamate receptor 4 [K04607]
GABBR1 (110127264): gamma-aminobutyric acid type B receptor [K04615]
TAS1R2 (110140680): taste receptor type 1 member 2 [K04625]
TAS1R3 (110125007): taste receptor type 1 member 3 [K04626]
HTR3B (110124273): 5-hydroxytryptamine receptor 3B [K04819]
110128915: 5-hydroxytryptamine receptor 3E-like isoform X1 [K04819]
SCNN1A (110128106): amiloride-sensitive sodium channel subunit alpha [K04824]
SCNN1B (110125200): amiloride-sensitive sodium channel subunit beta [K04825]
SCNN1G (110125199): amiloride-sensitive sodium channel subunit gamma [K04827]
ASIC2 (110137177): acid-sensing ion channel 2 [K04828]
SCN2A (110143459): voltage-gated sodium channel type II alpha [K04834]
110143458: voltage-gated sodium channel type III alpha [K04836]
SCN9A (110125213): voltage-gated sodium channel type IX alpha [K04841]
CACNA1C (110142736): voltage-dependent calcium channel L type alpha-1C [K04850]
KCNK5 (110130073): potassium channel subfamily K member 5 [K04916]
HCN4 (110137263): hyperpolarization activated cyclic nucleotide-gated potassium channel 4 [K04957]
ITPR3 (110130147): inositol 1,4,5-triphosphate receptor type 3 [K04960]
TRPM5 (110130952): transient receptor potential cation channel subfamily M member 5 [K04980]
GABRA2 (110135221): gamma-aminobutyric acid receptor subunit alpha [K05175]
GABRA1 (110142246): gamma-aminobutyric acid receptor subunit alpha [K05175]
GABRA6 (110142291): gamma-aminobutyric acid receptor subunit alpha [K05175]
GABRA3 (110143497): gamma-aminobutyric acid receptor subunit alpha [K05175]
GABRA4 (110149260): gamma-aminobutyric acid receptor subunit alpha [K05175]
GABRA5 (110151222): gamma-aminobutyric acid receptor subunit alpha [K05175]
P2RX2 (110145403): P2X purinoceptor 2 [K05216]
P2RX3 (110150246): P2X purinoceptor 3 [K05217]
PLCB2 (110124038): phosphatidylinositol phospholipase C, beta [K05858; EC 3.1.4.11]
PLCB1 (110140950): phosphatidylinositol phospholipase C, beta [K05858; EC 3.1.4.11]
PLCB3 (110143609): phosphatidylinositol phospholipase C, beta [K05858; EC 3.1.4.11]
PLCB4 (110145719): phosphatidylinositol phospholipase C, beta [K05858; EC 3.1.4.11]
ADCY4 (110129558): adenylate cyclase 4 [K08044; EC 4.6.1.1]
ADCY6 (110133181): adenylate cyclase 6 [K08046; EC 4.6.1.1]
ADCY8 (110125904): adenylate cyclase 8 [K08048; EC 4.6.1.1]
110121558: taste receptor type 2 member 10-like [K08474]
TAS2R39 (110139568): taste receptor type 2 member 39 [K08474]
TAS2R40 (110139569): taste receptor type 2 member 40 [K08474]
139030594: taste receptor type 2 member 42-like [K08474]
139030674: taste receptor type 2 member 42-like [K08474]
PDE1A (110134287): calcium/calmodulin-dependent 3',5'-cyclic nucleotide phosphodiesterase [K13755; EC 3.1.4.17]
PDE1C (110147429): calcium/calmodulin-dependent 3',5'-cyclic nucleotide phosphodiesterase [K13755; EC 3.1.4.17]
PDE1B (110152389): calcium/calmodulin-dependent 3',5'-cyclic nucleotide phosphodiesterase [K13755; EC 3.1.4.17]
GNAT3 (110130739): guanine nucleotide-binding protein G(t) subunit alpha 3 [K19729]
